3-deoxy-D-manno-octulosonate biosynthesis in Kaistella carnis

Class: Carbohydrate biosynthesis. Proteins placed by automatic annotation (unreviewed entries).

Sub-pathway: 3-deoxy-D-manno-octulosonate from D-ribulose 5-phosphate
Step 2 of 3: 3-deoxy-8-phosphooctulonate synthase (EC 2.5.1.55). Genes: EIB73_02860 (A0A3G8XID2)
  D-arabinose 5-phosphate + phosphoenolpyruvate + H2O = 3-deoxy-alpha-D-manno-2-octulosonate-8-phosphate + phosphate [RHEA:14053]
